tRNA modification in Campylobacter jejuni sub jejuni NCTC 11168 ATCC 700819

Genome GCF_000009085.1 (Campylobacterota); 36 of 67 orthologous groups present.

- DusA, tRNA-dihydrouridine synthase (COG0042; EC 1.3.1.91): Cj0123c (YP_002343583.1, 308 aa)
  (1) 5,6-dihydrouridine(20) in tRNA + NADP(+) = uridine(20) in tRNA + NADPH + H(+). (2) 5,6-dihydrouridine(20) in tRNA + NAD(+) = uridine(20) in tRNA + NADH + H(+)
- MiaA, tRNA A37 N6-isopentenylltransferase MiaA (COG0324; EC 2.5.1.75): Cj0166 (YP_002343625.1, 289 aa)
  adenosine(37) in tRNA + dimethylallyl diphosphate = N(6)-dimethylallyladenosine(37) in tRNA + diphosphate
- MiaB, tRNA A37 methylthiotransferase MiaB (COG0621; EC 2.8.4.3): Cj0458c (YP_002343892.1, 433 aa), Cj1006c (YP_002344401.1, 416 aa), Cj1454c (YP_002344836.1, 439 aa)
  N(6)-dimethylallyladenosine(37) in tRNA + (sulfur carrier)-SH + AH2 + 2 S-adenosyl-L-methionine = 2-methylsulfanyl-N(6)-dimethylallyladenosine(37) in tRNA + (sulfur carrier)-H + 5'-deoxyadenosine + L-methionine + A + S-adenosyl-L-homocysteine + 2 H(+)
- TsaB, tRNA A37 threonylcarbamoyladenosine modification protein TsaB (COG1214): Cj0133 (YP_002343593.1, 133 aa)
- TsaC, tRNA A37 threonylcarbamoyladenosine synthetase subunit TsaC/SUA5/YrdC (COG0009; EC 2.7.7.87): Cj0280 (YP_002343721.1, 140 aa)
  L-threonine + hydrogencarbonate + ATP = L-threonylcarbamoyladenylate + diphosphate + H2O
- TsaD, tRNA A37 threonylcarbamoyltransferase TsaD (COG0533; EC 2.3.1.234): Cj1344c (YP_002344732.1, 335 aa)
  L-threonylcarbamoyladenylate + adenosine(37) in tRNA = N(6)-L-threonylcarbamoyladenosine(37) in tRNA + AMP + H(+)
- TsaE, tRNA A37 threonylcarbamoyladenosine biosynthesis protein TsaE (COG0802): Cj0668 (YP_002344091.1, 135 aa)
- TcdA, tRNA A37 threonylcarbamoyladenosine dehydratase (COG1179): Cj0294 (YP_002343732.1, 219 aa), Cj1046c (YP_002344441.1, 267 aa)
- TrmB, tRNA G46 N7-methylase TrmB (COG0220; EC 2.1.1.33): Cj1278c (YP_002344669.1, 392 aa)
  guanosine(46) in tRNA + S-adenosyl-L-methionine = N(7)-methylguanosine(46) in tRNA + S-adenosyl-L-homocysteine
- TrmD, tRNA G37 N-methylase TrmD (COG0336; EC 2.1.1.228): Cj0713 (YP_002344131.1, 234 aa)
  guanosine(37) in tRNA + S-adenosyl-L-methionine = N(1)-methylguanosine(37) in tRNA + S-adenosyl-L-homocysteine + H(+)
- MnmA, tRNA U34 2-thiouridine synthase MnmA/TrmU, contains the PP-loop ATPase domain (COG0482; EC 2.8.1.13): Cj0053c (YP_002343517.1, 338 aa), Cj1633 (YP_002345002.1, 327 aa)
  S-sulfanyl-L-cysteinyl-[protein] + uridine(34) in tRNA + AH2 + ATP = 2-thiouridine(34) in tRNA + L-cysteinyl-[protein] + A + AMP + diphosphate + H(+)
- MnmC, tRNA U34 5-methylaminomethyl-2-thiouridine-forming methyltransferase MnmC (COG4121; EC 2.1.1.61): Cj1268c (YP_002344659.1, 613 aa)
  5-aminomethyl-2-thiouridine(34) in tRNA + S-adenosyl-L-methionine = 5-methylaminomethyl-2-thiouridine(34) in tRNA + S-adenosyl-L-homocysteine + H(+)
- MnmE, tRNA U34 5-carboxymethylaminomethyl modifying GTPase MnmE/TrmE (COG0486): Cj0411 (YP_002343848.1, 728 aa), Cj0956c (YP_002344354.1, 442 aa)
- MnmG, tRNA U34 5-carboxymethylaminomethyl modifying enzyme MnmG/GidA (COG0445): Cj1188c (YP_002344579.1, 619 aa)
- PcnB, tRNA nucleotidyltransferase/poly(A) polymerase (COG0617; EC 2.7.7.72): Cj0789 (YP_002344196.1, 372 aa)
  a tRNA precursor + 2 CTP + ATP = a tRNA with a 3' CCA end + 3 diphosphate
- QueA, S-adenosylmethionine:tRNA-ribosyltransferase-isomerase (queuine synthetase) (COG0809; EC 2.4.99.17): Cj0577c (YP_002344007.1, 342 aa)
  7-aminomethyl-7-carbaguanosine(34) in tRNA + S-adenosyl-L-methionine = epoxyqueuosine(34) in tRNA + adenine + L-methionine + 2 H(+)
- QueC, 7-cyano-7-deazaguanine synthase (queuosine biosynthesis) (COG0603; EC 6.3.4.20): Cj0016 (YP_002343488.1, 224 aa)
  7-carboxy-7-carbaguanine + NH4(+) + 2 ATP = 7-cyano-7-carbaguanine + 2 AMP + 2 diphosphate + 2 H(+)
- QueD, 6-pyruvoyl-tetrahydropterin synthase (COG0720; EC 4.1.2.50): Cj0159c (YP_002343619.1, 193 aa)
  7,8-dihydroneopterin 3'-triphosphate + H2O = 6-carboxy-5,6,7,8-tetrahydropterin + triphosphate + acetaldehyde + 2 H(+)
- QueE, 7-carboxy-7-deazaguanine synthase NrdG/QueE (COG0602; EC:4.3.99.3): Cj0160c (YP_002343620.1, 247 aa)
  6-carboxy-5,6,7,8-tetrahydropterin + H(+) = 7-carboxy-7-carbaguanine + NH4(+)
- QueFC, NADPH-dependent 7-cyano-7-deazaguanine reductase QueF, C-terminal domain (COG0780; EC 1.7.1.13): Cj1724c (YP_002345090.1, 127 aa)
  7-aminomethyl-7-carbaguanine + 2 NADP(+) = 7-cyano-7-carbaguanine + 2 NADPH + 3 H(+)
- SelU, tRNA 2-selenouridine synthase SelU, contains rhodanese domain (COG2603; EC 2.5.1.-): Cj0500 (YP_002343934.1, 332 aa)
- SpoU, tRNA G18 (ribose-2'-O)-methylase SpoU (COG0566; EC 2.1.1.34): Cj0153c (YP_002343613.1, 227 aa)
  guanosine(18) in tRNA + S-adenosyl-L-methionine = 2'-O-methylguanosine(18) in tRNA + S-adenosyl-L-homocysteine + H(+)
- RluF, tRNA(Tyr)-35 pseudouridylate synthase RluF (COG1187): Cj1709c (YP_002345075.1, 253 aa)
- Tgt, Queuine/archaeosine tRNA-ribosyltransferase (COG0343; EC 2.4.2.29): Cj1010 (YP_002344405.1, 373 aa)
  7-aminomethyl-7-carbaguanine + guanosine(34) in tRNA = 7-aminomethyl-7-carbaguanosine(34) in tRNA + guanine
- TilS, tRNA(Ile)-lysidine synthase TilS/MesJ or tRNA-C32 2-thiocytidine synthase TtcA (COG0037; EC 6.3.4.19;EC 2.8.1.-): Cj0118 (YP_002343578.1, 251 aa), Cj1316c (YP_002344706.1, 378 aa), Cj1324 (YP_002344714.1, 373 aa), Cj1453c (YP_002344835.1, 321 aa)
  cytidine(34) in tRNA(Ile2) + L-lysine + ATP = lysidine(34) in tRNA(Ile2) + AMP + diphosphate + H(+)
- Trm4, tRNA-C34 or C48 C5-methylase Trm4/Trm9 (COG0144; EC:2.1.1.229;EC 2.1.1.-): Cj0636 (YP_002344065.1, 279 aa)
  5-(carboxymethyl)uridine(34) in tRNA + S-adenosyl-L-methionine = 5-(2-methoxy-2-oxoethyl)uridine(34) in tRNA + S-adenosyl-L-homocysteine
- TrmA, tRNA/tmRNA/rRNA uracil-C5-methylase, TrmA/RlmC/RlmD family (COG2265; EC 2.1.1.35;EC 2.1.1.189;EC 2.1.1.190): Cj0831c (YP_002344238.1, 357 aa)
  uridine(54) in tRNA + S-adenosyl-L-methionine = 5-methyluridine(54) in tRNA + S-adenosyl-L-homocysteine + H(+); uridine(747) in 23S rRNA + S-adenosyl-L-methionine = 5-methyluridine(747) in 23S rRNA + S-adenosyl-L-homocysteine + H(+); uridine(1939) in 23S rRNA + S-adenosyl-L-methionine = 5-methyluridine(1939) in 23S rRNA + S-adenosyl-L-homocysteine + H(+)
- CmoB, tRNA-U34 carboxymethyltransferase CmoB (COG0500; EC 2.5.1.-): Cj0170 (YP_002343629.1, 247 aa)
- CmoM, tRNA-U34 5-carboxymethoxyuridine methylase CmoM (COG2227; EC:2.1.1.-): Cj1300 (YP_002344690.1, 297 aa), Cj1325 (YP_002344715.1, 224 aa)
- TapT, tRNA-U47 aminocarboxypropyltransferase TapT (COG1187; EC:2.5.1.25): Cj1709c (YP_002345075.1, 253 aa)
  a uridine in tRNA + S-adenosyl-L-methionine = a 3-[(3S)-3-amino-3-carboxypropyl]uridine in tRNA + S-methyl-5'-thioadenosine + H(+)
- TrmL, tRNA(Leu) C34 or U34 (ribose-2'-O)-methylase TrmL, contains SPOUT domain (COG0219; EC 2.1.1.207): Cj0904c (YP_002344303.1, 155 aa)
  (1) cytidine(34) in tRNA + S-adenosyl-L-methionine = 2'-O-methylcytidine(34) in tRNA + S-adenosyl-L-homocysteine + H(+). (2) 5-carboxymethylaminomethyluridine(34) in tRNA(Leu) + S-adenosyl-L-methionine = 5-carboxymethylaminomethyl-2'-O-methyluridine(34) in tRNA(Leu) + S-adenosyl-L-homocysteine + H(+)
- TrmN6, tRNA1(Val) A37 N6-methylase TrmN6 (COG4123; EC 2.1.1.223): Cj0495 (YP_002343929.1, 233 aa)
  adenosine(37) in tRNA1(Val) + S-adenosyl-L-methionine = N(6)-methyladenosine(37) in tRNA1(Val) + S-adenosyl-L-homocysteine + H(+)
- TruA, tRNA-U38,U39,U40 pseudouridine synthase TruA (COG0101; EC 5.4.99.12): Cj0827 (YP_002344234.1, 241 aa)
  uridine(38/39/40) in tRNA = pseudouridine(38/39/40) in tRNA
- TruB, tRNA-U55 pseudouridine synthase TruB (COG0130; EC 5.4.99.25): Cj1102 (YP_002344495.1, 272 aa)
  uridine(55) in tRNA = pseudouridine(55) in tRNA
- TruD, tRNA(Glu) U13 pseudouridine synthase TruD (COG0585; EC 5.4.99.27): Cj1457c (YP_002344839.1, 372 aa)
  uridine(13) in tRNA = pseudouridine(13) in tRNA
- Tyw1, Wyosine [tRNA(Phe)-imidazoG37] synthetase (COG0731; EC 4.1.3.44): Cj1244 (YP_002344635.1, 300 aa)
  N(1)-methylguanosine(37) in tRNA(Phe) + pyruvate + S-adenosyl-L-methionine = 4-demethylwyosine(37) in tRNA(Phe) + 5'-deoxyadenosine + L-methionine + CO2 + H2O
Not found in this genome: MiaE (COG4445), Bud32 (COG3642), Pcc1 (COG2892), Trm11 (COG1041), QueG (COG1600), CCA1 (COG1746), Cgi121 (COG1617), Gcd14 (COG2519), Pus10 (COG1258), SEN2 (COG1676), TadA (COG0590), Tan1 (COG1818), Thg1 (COG4021), TiaS (COG1571), TmcA (COG1444), TmcAL (COG1323), Trl1 (COG5324), Trm5 (COG2520), Trm7 (COG0293), TrmFO (COG1206), TrmJ (COG0565), Dcm (COG0270), TrmK (COG2384), TrmO (COG1720), TrmR (COG4122), TrmY (COG1901), Trm1 (COG1867), Trm10 (COG2419), Trm14 (COG0116), Tyw3 (COG1590),  (COG2117)
